Organism: Ananas comosus
Source: MapMan bin assignment (PLAZA 5.0)

Genes assigned to this bin (1):
- Aco014593

MapMan bin: RNA processing > pre-mRNA splicing > spliceosome-associated non-snRNP MOS4-associated complex (MAC) > core components > component MAC3
Identifier: 16.2.5.1.4
Parent bin: RNA processing > pre-mRNA splicing > spliceosome-associated non-snRNP MOS4-associated complex (MAC) > core components
